NAD(+) biosynthesis in Paenibacillus rhizovicinus

Class: Cofactor biosynthesis. Proteins placed by automatic annotation (unreviewed entries).

Sub-pathway: iminoaspartate from L-aspartate (oxidase route)
Step 1 of 1: L-aspartate oxidase (EC 1.4.3.16). Genes: nadB (GZH47_15840, A0A6C0P0Y2)
  L-aspartate + O2 = iminosuccinate + H2O2 [RHEA:25876]

Sub-pathway: nicotinate D-ribonucleotide from nicotinate
Step 1 of 1: nicotinate phosphoribosyltransferase (EC 6.3.4.21). Genes: GZH47_11095 (A0A6C0NZH1)
  5-phospho-alpha-D-ribose 1-diphosphate + nicotinate + ATP + H2O = nicotinate beta-D-ribonucleotide + ADP + phosphate + diphosphate [RHEA:36163]

Sub-pathway: quinolinate from iminoaspartate
Step 1 of 1: quinolinate synthase (EC 2.5.1.72). Genes: nadA (GZH47_15845, A0A6C0P0Z8)
  iminosuccinate + dihydroxyacetone phosphate = quinolinate + phosphate + 2 H2O + H(+) [RHEA:25888]

Sub-pathway: nicotinate D-ribonucleotide from quinolinate
Step 1 of 1: nicotinate-nucleotide diphosphorylase (carboxylating) (EC 2.4.2.19). Genes: nadC (GZH47_15835, A0A6C0P100)
  nicotinate beta-D-ribonucleotide + CO2 + diphosphate = quinolinate + 5-phospho-alpha-D-ribose 1-diphosphate + 2 H(+) [RHEA:12733]

Sub-pathway: deamido-NAD(+) from nicotinate D-ribonucleotide
Step 1 of 1: nicotinate-nucleotide adenylyltransferase (EC 2.7.7.18). Genes: nadD (GZH47_06245, A0A6C0P941)
  nicotinate beta-D-ribonucleotide + ATP + H(+) = deamido-NAD(+) + diphosphate [RHEA:22860]

Sub-pathway: NAD(+) from deamido-NAD(+) (ammonia route)
Step 1 of 1: NAD(+) synthase (EC 6.3.1.5). Genes: nadE (GZH47_09040, A0A6C0P2U7)
  deamido-NAD(+) + NH4(+) + ATP = AMP + diphosphate + NAD(+) + H(+) [RHEA:21188]
